Molybdopterin biosynthesis in Corynebacterium phocae

Class: Cofactor biosynthesis. Proteins placed by automatic annotation (unreviewed entries).

Member: molybdopterin molybdotransferase (EC 2.10.1.1). Genes: CPHO_00745 (A0A1L7D0L7), CPHO_07570 (A0A1L7D3X4), CPHO_08760 (A0A1L7D4A4)
  adenylyl-molybdopterin + molybdate = Mo-molybdopterin + AMP + H(+) [RHEA:35047]
Member: GTP 3',8-cyclase (EC 4.1.99.22). Genes: moaA (CPHO_07565, A0A1L7D6I2)
  GTP + AH2 + S-adenosyl-L-methionine = (8S)-3',8-cyclo-7,8-dihydroguanosine 5'-triphosphate + 5'-deoxyadenosine + L-methionine + A + H(+) [RHEA:49576]
Member: cyclic pyranopterin monophosphate synthase (EC 4.6.1.17). Genes: CPHO_07575 (A0A1L7D3R5)
  (8S)-3',8-cyclo-7,8-dihydroguanosine 5'-triphosphate = cyclic pyranopterin phosphate + diphosphate [RHEA:49580]
Other members. Genes: CPHO_08790 (A0A1L7D6L2)
